# RNA biosynthesis > RNA polymerase III-dependent transcription > transcription factor (TFIIIa)

Organism: Triticum aestivum
Source: MapMan bin assignment (PLAZA 5.0)

Genes assigned to this bin (4):
- LOC123106942 (transcription factor IIIA)
- LOC123143194 (transcription factor IIIA)
- LOC123180142 (transcription factor IIIA)
- LOC123188412 (transcription factor IIIA)

Identifier: 15.4.2
Parent bin: RNA biosynthesis > RNA polymerase III-dependent transcription
